Siroheme biosynthesis in Streptomyces paradoxus

Class: Porphyrin-containing compound metabolism. Proteins placed by automatic annotation (unreviewed entries).

Sub-pathway: sirohydrochlorin from precorrin-2
Step 1 of 1: precorrin-2 dehydrogenase (EC 1.3.1.76). Genes: HNR57_004304 (A0A7W9TER3)
  precorrin-2 + NAD(+) = sirohydrochlorin + NADH + 2 H(+) [RHEA:15613]
